A KEGG organism pathway
Organism: Harmonia axyridis (harlequin ladybird) (Eukaryotes > Animals > Insects > Coleoptera)
Genes are placed on KEGG's reference pathway by orthology. The organism may not use every step.
Only part of this genome's gene assignments is listed here.

Reaction sequence 1
1. L-Lysine => N6-(L-1,3-Dicarboxypropyl)-L-lysine. N6-(L-1,3-Dicarboxypropyl)-L-lysine + NADP+ + H2O <=> L-Lysine + 2-Oxoglutarate + NADPH + H+ (R00716, EC 1.5.1.8). Catalysed by alpha-aminoadipic semialdehyde synthase: LKRSDH (123680772).
2. N6-(L-1,3-Dicarboxypropyl)-L-lysine <=> L-2-Aminoadipate 6-semialdehyde. N6-(L-1,3-Dicarboxypropyl)-L-lysine + NAD+ + H2O <=> L-Glutamate + L-2-Aminoadipate 6-semialdehyde + NADH + H+ (R02313, EC 1.5.1.9). Catalysed by alpha-aminoadipic semialdehyde synthase: LKRSDH.
3. L-2-Aminoadipate 6-semialdehyde => L-2-Aminoadipate. L-2-Aminoadipate 6-semialdehyde + NAD+ + H2O <=> L-2-Aminoadipate + NADH + H+ (R03102, EC 1.2.1.31). Catalysed by aldehyde dehydrogenase family 7 member A1: Aldh7A1 (123675987). Alternatively: L-2-Aminoadipate 6-semialdehyde + NADP+ + H2O <=> L-2-Aminoadipate + NADPH + H+ (R03103, EC 1.2.1.31). Catalysed by aldehyde dehydrogenase family 7 member A1: Aldh7A1.
4. L-2-Aminoadipate <=> 2-Oxoadipate. L-2-Aminoadipate + 2-Oxoglutarate <=> 2-Oxoadipate + L-Glutamate (R01939, EC 2.6.1.39). Catalysed by kynurenine/2-aminoadipate aminotransferase: 123688705.
5. 2-Oxoadipate + Enzyme N6-(lipoyl)lysine => [Dihydrolipoyllysine-residue succinyltransferase] S-glutaryldihydrolipoyllysine. 2-Oxoadipate + Enzyme N6-(lipoyl)lysine <=> [Dihydrolipoyllysine-residue succinyltransferase] S-glutaryldihydrolipoyllysine + CO2 (R01940, EC 1.2.4.-). Catalysed by 2-oxoadipate dehydrogenase E1 component: 123688741. Alternatively: 2-Oxoadipate + Thiamin diphosphate <=> 4-Carboxy-1-hydroxybutyryl-ThPP + CO2 (R13166, EC 1.2.4.-). Catalysed by 2-oxoadipate dehydrogenase E1 component: 123688741. Then: 4-Carboxy-1-hydroxybutyryl-ThPP + Enzyme N6-(lipoyl)lysine <=> [Dihydrolipoyllysine-residue succinyltransferase] S-glutaryldihydrolipoyllysine + Thiamin diphosphate (R13167, EC 1.2.4.-). Catalysed by 2-oxoadipate dehydrogenase E1 component: 123688741.
6. [Dihydrolipoyllysine-residue succinyltransferase] S-glutaryldihydrolipoyllysine => Glutaryl-CoA. Glutaryl-CoA + Enzyme N6-(dihydrolipoyl)lysine <=> CoA + [Dihydrolipoyllysine-residue succinyltransferase] S-glutaryldihydrolipoyllysine (R02571, EC 2.3.1.61). Catalysed by 2-oxoglutarate dehydrogenase E2 component (dihydrolipoamide succinyltransferase): 123670702.
* Alternative to steps 5-6: 2-Oxoadipate => Glutaryl-CoA. 2-Oxoadipate + CoA + NAD+ <=> Glutaryl-CoA + CO2 + NADH + H+ (R01933, EC 1.2.1.-). Catalysed by dihydrolipoyl dehydrogenase: 123680092; 2-oxoglutarate dehydrogenase E2 component (dihydrolipoamide succinyltransferase): 123670702; 2-oxoadipate dehydrogenase E1 component: 123688741.
7. New starting compound: Enzyme N6-(dihydrolipoyl)lysine => Enzyme N6-(lipoyl)lysine. Enzyme N6-(dihydrolipoyl)lysine + NAD+ <=> Enzyme N6-(lipoyl)lysine + NADH + H+ (R07618, EC 1.8.1.4). Catalysed by dihydrolipoyl dehydrogenase: 123680092.
8. From the product of step 6: Glutaryl-CoA => Crotonoyl-CoA. Glutaryl-CoA + Electron-transferring flavoprotein <=> Crotonoyl-CoA + Reduced electron-transferring flavoprotein + CO2 (R02488, EC 1.3.8.6). Catalysed by glutaryl-CoA dehydrogenase: 123676835.
9. Crotonoyl-CoA => (S)-3-Hydroxybutanoyl-CoA. (S)-3-Hydroxybutanoyl-CoA <=> Crotonoyl-CoA + H2O (R03026, EC 4.2.1.17). Catalysed by enoyl-CoA hydratase: Echs1 (123681990); enoyl-CoA hydratase / long-chain 3-hydroxyacyl-CoA dehydrogenase: Mtpalpha (123678896).
10. (S)-3-Hydroxybutanoyl-CoA <=> Acetoacetyl-CoA. (S)-3-Hydroxybutanoyl-CoA + NAD+ <=> Acetoacetyl-CoA + NADH + H+ (R01975, EC 1.1.1.35). Catalysed by 3-hydroxyacyl-CoA dehydrogenase: 123683468, 123683485.

Further reactions
* Acetoacetyl-CoA => Acetyl-CoA. 2 Acetyl-CoA <=> CoA + Acetoacetyl-CoA (R00238, EC 2.3.1.9). Catalysed by acetyl-CoA C-acetyltransferase: Acat1 (123676079).
* Protein lysine => Procollagen 5-hydroxy-L-lysine. Protein lysine + 2-Oxoglutarate + Oxygen <=> Procollagen 5-hydroxy-L-lysine + Succinate + CO2 (R03376, EC 1.14.11.4). Catalysed by procollagen-lysine,2-oxoglutarate 5-dioxygenase, invertebrate: Plod (123677460).
* Procollagen 5-hydroxy-L-lysine => 5-(D-Galactosyloxy)-L-lysine-procollagen. UDP-alpha-D-galactose + Procollagen 5-hydroxy-L-lysine <=> UDP + 5-(D-Galactosyloxy)-L-lysine-procollagen (R03380, EC 2.4.1.50). Catalysed by collagen beta-1,O-galactosyltransferase: 123673972.
* L-Hydroxylysine => 5-Phosphooxy-L-lysine. GTP + L-Hydroxylysine <=> GDP + 5-Phosphooxy-L-lysine (R03378, EC 2.7.1.81). Catalysed by hydroxylysine kinase: 123681243.
* Protein lysine => Protein N6-methyl-L-lysine. Protein lysine + S-Adenosyl-L-methionine <=> Protein N6-methyl-L-lysine + S-Adenosyl-L-homocysteine (R03875, EC 2.1.1.354, 2.1.1.356, 2.1.1.357, 2.1.1.360, 2.1.1.361, 2.1.1.367, 2.1.1.60). Catalysed by [histone H3]-lysine9 N-methyltransferase (ecotropic virus integration site 1 protein): 123682261; [histone H3]-lysine4 N-trimethyltransferase ASH1L: ash1 (123674925); [histone H3]-lysine4 N-trimethyltransferase MLL1: trx (123686723); [histone H3]-lysine4 N-trimethyltransferase MLL3: 123670600; [histone H3]-lysine4 N-trimethyltransferase MLL5: 123681377; [histone H3]-lysine4 N-trimethyltransferase SETD1: Set1 (123675564); [histone H3]-lysine36 N-dimethyltransferase NSD2: 123679818; [histone H3]-lysine4/36 N-trimethyltransferase SMYD: Smyd3 (123671098); [histone H3]-lysine79 N-trimethyltransferase: gpp (123686144); [histone H4]-lysine20 N-methyltransferase SETD8: Set8 (123675784); [histone H3]-lysine27 N-trimethyltransferase EZH2: 123673055; [histone H3]-lysine36 N-dimethyltransferase SETMAR: 123684200; calmodulin-lysine N-methyltransferase: 123680459.
* Protein N6-methyl-L-lysine => Protein N6,N6-dimethyl-L-lysine. S-Adenosyl-L-methionine + Protein N6-methyl-L-lysine <=> S-Adenosyl-L-homocysteine + Protein N6,N6-dimethyl-L-lysine (R04866, EC 2.1.1.354, 2.1.1.356, 2.1.1.357, 2.1.1.360, 2.1.1.362, 2.1.1.60). Catalysed by [histone H3]-lysine4 N-trimethyltransferase ASH1L: ash1; [histone H3]-lysine4 N-trimethyltransferase MLL1: trx; [histone H3]-lysine4 N-trimethyltransferase MLL3: 123670600; [histone H3]-lysine4 N-trimethyltransferase MLL5: 123681377; [histone H3]-lysine4 N-trimethyltransferase SETD1: Set1; [histone H3]-lysine36 N-dimethyltransferase NSD2: 123679818; [histone H3]-lysine4/36 N-trimethyltransferase SMYD: Smyd3; [histone H3]-lysine79 N-trimethyltransferase: gpp; [histone H4]-N-methyl-L-lysine20 N-methyltransferase: Hmt4-20 (123685241); [histone H3]-lysine27 N-trimethyltransferase EZH2: 123673055; [histone H3]-lysine36 N-dimethyltransferase SETMAR: 123684200; calmodulin-lysine N-methyltransferase: 123680459.
* Protein N6,N6-dimethyl-L-lysine => Protein N6,N6,N6-trimethyl-L-lysine. S-Adenosyl-L-methionine + Protein N6,N6-dimethyl-L-lysine <=> S-Adenosyl-L-homocysteine + Protein N6,N6,N6-trimethyl-L-lysine (R04867, EC 2.1.1.354, 2.1.1.356, 2.1.1.360, 2.1.1.366, 2.1.1.60). Catalysed by [histone H3]-lysine4 N-trimethyltransferase ASH1L: ash1; [histone H3]-lysine4 N-trimethyltransferase MLL1: trx; [histone H3]-lysine4 N-trimethyltransferase MLL3: 123670600; [histone H3]-lysine4 N-trimethyltransferase MLL5: 123681377; [histone H3]-N6,N6-dimethyl-lysine9 N-methyltransferase: egg (123674537); [histone H3]-lysine4 N-trimethyltransferase SETD1: Set1; [histone H3]-lysine36 N-dimethyltransferase NSD2: 123679818; [histone H3]-lysine4/36 N-trimethyltransferase SMYD: Smyd3; [histone H3]-lysine79 N-trimethyltransferase: gpp; [histone H3]-lysine27 N-trimethyltransferase EZH2: 123673055; calmodulin-lysine N-methyltransferase: 123680459.
* 4-Trimethylammoniobutanal => 4-Trimethylammoniobutanoate. 4-Trimethylammoniobutanal + NAD+ + H2O <=> 4-Trimethylammoniobutanoate + NADH + H+ (R03283, EC 1.2.1.3). Catalysed by aldehyde dehydrogenase (NAD+): 123675514, 123681657, 123682976, 123687641; aldehyde dehydrogenase family 7 member A1: Aldh7A1.

Name of this pathway: Lysine degradation - Harmonia axyridis (harlequin ladybird)
KEGG pathway haxr00310
Class: Metabolism > Amino acid metabolism

Modules complete in this genome
* Lysine degradation, lysine => saccharopine => acetoacetyl-CoA (M00032)
